One subsystem of Path2Models BMID000000141072, a genome-scale metabolic model of Podospora anserina (strain S / ATCC MYA-4624 / DSM 980 / FGSC 10383): 23 reactions and 31 genes.
The model assigns no subsystems; reactions are grouped by the KEGG pathway of their KEGG reaction, so a group may be only a fragment of its pathway. Arrows are two-way because the pipeline did not curate directions.

1. Dolichyl-diphosphate phosphohydrolase, EC 3.6.1.43
   H2O + Dolichyl diphosphate <-> 2 H(+) + Dolichyl phosphate + phosphate  (intracellular)
   Genes: PODANS_2_9490

2. GDPmannose:dolichyl-phosphate O-beta-D-mannosyltransferase, EC 2.4.1.83
   H(+) + GDP-alpha-D-mannose + Dolichyl phosphate <-> Dolichyl phosphate D-mannose + GDP(2-)  (intracellular)
   Genes: PODANS_4_3230 or PODANS_7_9230 or PODANS_3_1610

3. MNXR36298_i, EC 2.4.1.260
   Dolichyl phosphate + MNXM9273 <-> Dolichyl phosphate D-mannose + MNXM9265  (intracellular)
   Genes: PODANS_1_6880

4. R06259_c, EC 2.4.1.259
   Dolichyl phosphate + MNXM9265 <-> Dolichyl phosphate D-mannose + MNXM9262  (intracellular)
   Genes: PODANS_6_6620

5. R06258_c, EC 2.4.1.258
   Dolichyl phosphate + MNXM9262 <-> Dolichyl phosphate D-mannose + (alpha-D-Mannosyl)4-beta-D-mannosyl-diacetylchitobiosyldiphosphodolichol  (intracellular)
   Genes: PODANS_6_8480

6. R06261_c, EC 2.4.1.261
   Dolichyl phosphate D-mannose + MNXM9273 <-> (alpha-D-Mannosyl)8-beta-D-mannosyl-diacetylchitobiosyldiphosphodolichol + Dolichyl phosphate  (intracellular)
   Genes: PODANS_6_6620

7. R06262_c, EC 2.4.1.267
   Dolichyl phosphate + MNXM9336 <-> (alpha-D-Mannosyl)8-beta-D-mannosyl-diacetylchitobiosyldiphosphodolichol + Dolichyl beta-D-glucosyl phosphate  (intracellular)
   Genes: PODANS_1_9690

8. UDPglucose:dolichyl-phosphate beta-D-glucosyltransferase, EC 2.4.1.117
   UDP + Dolichyl beta-D-glucosyl phosphate <-> UDP-D-glucose(2-) + Dolichyl phosphate  (intracellular)
   Genes: PODANS_6_5840

9. R06264_c, EC 2.4.1.-, 2.4.1.256
   Dolichyl phosphate + MNXM9308 <-> Dolichyl beta-D-glucosyl phosphate + MNXM9258  (intracellular)
   Genes: PODANS_1_22490

10. R06263_c, EC 2.4.1.265
   Dolichyl phosphate + MNXM9258 <-> Dolichyl beta-D-glucosyl phosphate + MNXM9336  (intracellular)
   Genes: PODANS_7_5350

11. Dolichyl-beta-D-glucosyl-phosphate dolichylphosphohydrolase, EC 3.1.4.48
   H2O + Dolichyl beta-D-glucosyl phosphate <-> H(+) + D-glucopyranose + Dolichyl phosphate  (intracellular)
   Genes: PODANS_6_5840

12. MNXR16404_i, EC 3.2.1.84
   H2O + MNXM9298 <-> D-glucopyranose + MNXM9295  (intracellular)
   Genes: PODANS_2_9010

13. MNXR16405_i, EC 3.2.1.84
   H2O + MNXM9295 <-> D-glucopyranose + MNXM6479  (intracellular)
   Genes: PODANS_2_9010

14. R05982_c, EC 3.2.1.113
   4 H2O + MNXM6479 <-> 4 D-mannopyranose + MNXM9328  (intracellular)
   Genes: PODANS_1_7180 or PODANS_0_840 or PODANS_5_9380 or PODANS_4_8120 or PODANS_6_610 or PODANS_2_4900

15. MNXR16403_i, EC 3.2.1.106
   H2O + MNXM9288 <-> D-glucopyranose + MNXM9298  (intracellular)
   Genes: PODANS_2_5990

16. glycosyl transferase family 1 protein, EC 2.4.1.131
   GDP-alpha-D-mannose + MNXM9326 <-> GDP(2-) + (alpha-D-Mannosyl)4-beta-D-mannosyl-diacetylchitobiosyldiphosphodolichol  (intracellular)
   Genes: PODANS_3_9230

17. GDPmannose:glycolipid 1,3-alpha-D-mannosyltransferase, EC 2.4.1.132
   GDP(2-) + alpha-D-Mannosyl-beta-D-mannosyl-diacetylchitobiosyldiphosphodolichol <-> beta-D-Mannosyldiacetylchitobiosyldiphosphodolichol + GDP-alpha-D-mannose  (intracellular)
   Genes: PODANS_6_4530

18. GDPmannose:chitobiosyldiphosphodolichol beta-D-mannosyltransferase, EC 2.4.1.142
   GDP(2-) + beta-D-Mannosyldiacetylchitobiosyldiphosphodolichol <-> N,N'-Diacetylchitobiosyldiphosphodolichol + GDP-alpha-D-mannose  (intracellular)
   Genes: PODANS_6_9320

19. UDP-N-acetyl-D-glucosamine:N-acetyl-D-glucosaminyl diphosphodolichol N-acetyl-D-glucosaminyltransferase, EC 2.4.1.141
   H(+) + UDP + N,N'-Diacetylchitobiosyldiphosphodolichol <-> UDP-N-acetyl-alpha-D-glucosamine(2-) + N-Acetyl-D-glucosaminyldiphosphodolichol  (intracellular)
   Genes: PODANS_3_6300 or PODANS_4_2635

20. MNXR59987_i, EC 2.4.1.144
   MNXM4136 + UDP-N-acetyl-alpha-D-glucosamine(2-) <-> MNXM13387 + UDP  (intracellular)
   Genes: PODANS_1_9810

21. GDP-mannose:glycolipid 1,2-alpha-D-mannosyltransferase, EC 2.4.1.131
   GDP-alpha-D-mannose + MNXM9296 <-> GDP(2-) + MNXM9326  (intracellular)
   Genes: PODANS_3_9230

22. GDP-D-mannose:D-Man-alpha-(1->3)-D-Man-beta-(1->4)-D-GlcNAc-beta-(1->4)-D-GlcNAc-diphosphodolichol alpha-6-mannosyltransferase, EC 2.4.1.257
   GDP(2-) + MNXM9296 <-> alpha-D-Mannosyl-beta-D-mannosyl-diacetylchitobiosyldiphosphodolichol + GDP-alpha-D-mannose  (intracellular)
   Genes: PODANS_6_4530

23. R05976_c, EC 2.4.99.18
   Dolichyl diphosphate + MNXM9288 <-> Protein asparagine + MNXM9308  (intracellular)
   Genes: PODANS_1_13440 or PODANS_1_2120 or PODANS_1_8720 or PODANS_1_12960 or PODANS_1_10680 or PODANS_4_2450

Subsystem: N-Glycan biosynthesis